L-histidine biosynthesis in Psychrobacter pasteurii

Class: Amino-acid biosynthesis. Proteins placed by automatic annotation (unreviewed entries).

Sub-pathway: L-histidine from 5-phospho-alpha-D-ribose 1-diphosphate
Step 1 of 9: ATP phosphoribosyltransferase (EC 2.4.2.17). Genes: hisG (A1019T_00441, A0A1R4EDD8)
  1-(5-phospho-beta-D-ribosyl)-ATP + diphosphate = 5-phospho-alpha-D-ribose 1-diphosphate + ATP [RHEA:18473]
Step 3 of 9: phosphoribosyl-AMP cyclohydrolase (EC 3.5.4.19); phosphoribosyl-ATP diphosphatase (EC 3.6.1.31). Genes: hisE (A1019T_01347, A0A1R4EFT8)
  1-(5-phospho-beta-D-ribosyl)-5'-AMP + H2O = 1-(5-phospho-beta-D-ribosyl)-5-[(5-phospho-beta-D-ribosylamino)methylideneamino]imidazole-4-carboxamide [RHEA:20049]
  1-(5-phospho-beta-D-ribosyl)-ATP + H2O = 1-(5-phospho-beta-D-ribosyl)-5'-AMP + diphosphate + H(+) [RHEA:22828]
Step 4 of 9: 1-(5-phosphoribosyl)-5-[(5-phosphoribosylamino)methylideneamino]imidazole-4-carboxamide isomerase (EC 5.3.1.16). Genes: hisA (A1019T_00138, A0A1R4ECK2)
  1-(5-phospho-beta-D-ribosyl)-5-[(5-phospho-beta-D-ribosylamino)methylideneamino]imidazole-4-carboxamide = 5-[(5-phospho-1-deoxy-D-ribulos-1-ylimino)methylamino]-1-(5-phospho-beta-D-ribosyl)imidazole-4-carboxamide [RHEA:15469]
Step 5 of 9: imidazole glycerol-phosphate synthase (EC 4.3.2.10). Genes: hisF (A1019T_01761, A0A1R4EGY3)
  5-[(5-phospho-1-deoxy-D-ribulos-1-ylimino)methylamino]-1-(5-phospho-beta-D-ribosyl)imidazole-4-carboxamide + L-glutamine = D-erythro-1-(imidazol-4-yl)glycerol 3-phosphate + 5-amino-1-(5-phospho-beta-D-ribosyl)imidazole-4-carboxamide + L-glutamate + H(+) [RHEA:24793]
Step 5 of 9: imidazole glycerol-phosphate synthase (EC 4.3.2.10); glutaminase (EC 3.5.1.2). Genes: hisH1 (A1019T_00230, A0A1R4ECZ4)
  5-[(5-phospho-1-deoxy-D-ribulos-1-ylimino)methylamino]-1-(5-phospho-beta-D-ribosyl)imidazole-4-carboxamide + L-glutamine = D-erythro-1-(imidazol-4-yl)glycerol 3-phosphate + 5-amino-1-(5-phospho-beta-D-ribosyl)imidazole-4-carboxamide + L-glutamate + H(+) [RHEA:24793]
  L-glutamine + H2O = L-glutamate + NH4(+) [RHEA:15889]
Step 6 of 9: imidazoleglycerol-phosphate dehydratase (EC 4.2.1.19). Genes: hisB (A1019T_02080, A0A1R4EHX3)
  D-erythro-1-(imidazol-4-yl)glycerol 3-phosphate = 3-(imidazol-4-yl)-2-oxopropyl phosphate + H2O [RHEA:11040]
Step 7 of 9: histidinol-phosphate transaminase (EC 2.6.1.9). Genes: hisC (A1019T_00443, A0A1R4EDC1), hisC2_2 (A1019T_01224, A0A1R4EFJ6)
  L-histidinol phosphate + 2-oxoglutarate = 3-(imidazol-4-yl)-2-oxopropyl phosphate + L-glutamate [RHEA:23744]
Step 9 of 9: histidinol dehydrogenase (EC 1.1.1.23). Genes: hisD (A1019T_00442, A0A1R4EDB0)
  L-histidinol + 2 NAD(+) + H2O = L-histidine + 2 NADH + 3 H(+) [RHEA:20641]

Not placed at a step:
Other members. Genes: hisZ (A1019T_01899, A0A1R4EHI7)
